Bacillus safensis PCL_M
=======================

Carbohydrate-active enzymes of this genome, by CAZy family (locus or protein name [GenBank protein]).
Taxonomy ID: 561879
Lineage: cellular organisms; Bacteria; Bacillati; Bacillota; Bacilli; Caryophanales; Bacillaceae; Bacillus
Glycoside Hydrolases (GH) in 32 proteins; GlycosylTransferases (GT) in 30 proteins; Polysaccharide Lyases (PL) in 2 proteins; Carbohydrate Esterases (CE) in 14 proteins; Carbohydrate-Binding Modules (CBM) in 12 proteins

GH1
  ACQ864_12855 [XUJ73210.1]
  ACQ864_15035 [XUJ73565.1]
  ACQ864_14640 (BglA) [XUJ76123.1]
  ACQ864_03125 [XUJ74818.1]
  ACQ864_05095 [XUJ75161.1]
  ACQ864_15160 [XUJ73586.1]
GH3
  ACQ864_13165 [XUJ73262.1]
GH4
  ACQ864_05010 [XUJ75147.1]
  ACQ864_10690 [XUJ72829.1]
  ACQ864_15325 [XUJ73617.1]
  ACQ864_10720 [XUJ76094.1]
GH5
  ACQ864_06130 [XUJ75353.1]
GH9+CBM3
  ACQ864_06145 [XUJ75355.1]
GH10
  ACQ864_06135 [XUJ75354.1]
GH11
  ACQ864_04610 [XUJ75078.1]
GH13
  ACQ864_10365 (TreC) [XUJ72770.1]
GH16
  ACQ864_11450 (BglS) [XUJ72960.1]
GH23
  ACQ864_08480 [XUJ75772.1]
GH28
  ACQ864_17695 [XUJ74058.1]
GH32
  ACQ864_15550 [XUJ73660.1]
GH38
  ACQ864_12825 (MngB) [XUJ73204.1]
GH42
  ACQ864_14790 [XUJ73521.1]
GH43+CBM6
  ACQ864_05060 [XUJ75155.1]
GH43+CBM91
  ACQ864_04590 [XUJ75074.1]
GH51
  ACQ864_01170 [XUJ74469.1]
GH53
  ACQ864_14795 [XUJ73522.1]
GH73
  ACQ864_16530 [XUJ73841.1]
GH105
  ACQ864_00420 [XUJ74330.1]
GH126
  ACQ864_11830 [XUJ73023.1]
GH171
  ACQ864_13170 [XUJ76111.1]
GHnc
  ACQ864_18800 [XUJ74241.1]
GT1
  ACQ864_17145 [XUJ73957.1]
GT2
  ACQ864_00260 [XUJ74301.1]
  ACQ864_15620 [XUJ73673.1]
  ACQ864_16865 [XUJ73906.1]
  ACQ864_10030 [XUJ72709.1]
  ACQ864_10630 [XUJ72818.1]
  ACQ864_16655 (TuaG) [XUJ73866.1]
  ACQ864_17245 [XUJ73974.1]
  ACQ864_15795 [XUJ73706.1]
  ACQ864_16440 [XUJ73824.1]
  ACQ864_11815 [XUJ76100.1]
  ACQ864_10575 [XUJ72807.1]
  ACQ864_04270 [XUJ75021.1]
  ACQ864_17230 [XUJ73971.1]
GT4
  ACQ864_17225 [XUJ73970.1]
  ACQ864_03850 (BshA) [XUJ74946.1]
  ACQ864_16625 (TuaC) [XUJ73860.1]
  ACQ864_17235 [XUJ73972.1]
GT26
  ACQ864_16540 [XUJ73843.1]
GT28
  ACQ864_04105 [XUJ74989.1]
GT51
  ACQ864_09135 [XUJ75891.1]
  ACQ864_15845 [XUJ73715.1]
  ACQ864_18485 [XUJ74192.1]
GT119
  ACQ864_00750 [XUJ74392.1]
  ACQ864_06865 (SpovE) [XUJ75486.1]
  ACQ864_07055 (FtsW) [XUJ75520.1]
  ACQ864_15515 [XUJ73653.1]
GT122
  ACQ864_17240 [XUJ73973.1]
GTnc
  ACQ864_10625 [XUJ72817.1]
  ACQ864_15650 [XUJ73679.1]
PL1
  ACQ864_15275 [XUJ76127.1]
PL9
  ACQ864_15340 [XUJ73620.1]
CE4
  ACQ864_02195 [XUJ74652.1]
  ACQ864_13210 (PdaB) [XUJ73265.1]
  ACQ864_06010 [XUJ75329.1]
  ACQ864_09355 [XUJ75929.1]
  ACQ864_04025 [XUJ74975.1]
  ACQ864_17180 [XUJ73962.1]
  ACQ864_02130 [XUJ74640.1]
  ACQ864_10265 (PdaA) [XUJ72752.1]
CE7
  ACQ864_12340 [XUJ73116.1]
CE8
  ACQ864_04705 [XUJ75093.1]
CE9
  ACQ864_16965 (NagA) [XUJ73923.1]
CE12
  ACQ864_10140 [XUJ72730.1]
CE14
  ACQ864_03845 (Bshb1) [XUJ74945.1]
CEnc
  ACQ864_08270 [XUJ75737.1]
CBM50
  ACQ864_07445 [XUJ75588.1]
  ACQ864_01460 [XUJ74517.1]
  ACQ864_18805 [XUJ74242.1]
  ACQ864_01600 (SafA) [XUJ74544.1]
  ACQ864_03530 [XUJ74888.1]
  ACQ864_08155 [XUJ75716.1]
CBM50+CBM50
  ACQ864_09440 [XUJ75942.1]
CBM50+CBM50+CBM50+CBM50
  ACQ864_04405 [XUJ75046.1]
CBM50+CBM50+GH18
  ACQ864_14050 (fragment) [XUJ76116.1]